One subsystem of Gut microbiome atlas model msp_0949, a genome-scale metabolic model of unclassified Erysipelotrichaceae (metagenomic species pangenome msp_0949): 8 reactions.
The model file names no subsystems; reactions are grouped by the subsystem or pathway that their identifiers have in BiGG, VMH, KEGG or MetaCyc, so a group may be only a fragment of its pathway.

1. L-Phenylalanine:2-oxoglutarate aminotransferase, EC 2.6.1.1, 2.6.1.1, 2.6.1.9, 2.6.1.5, 2.6.1.57, 2.6.1.58, 2.6.1.9
   2-Oxoglutarate + L-Phenylalanine ⇌ L-Glutamate + Phenylpyruvate  (cytosol)

2. 4-hydroxy-2-oxopentanoate pyruvate-lyase, EC 4.1.3.39
   Pyruvate + Acetaldehyde ⇌ 4-Hydroxy-2-oxovalerate  (cytosol)

3. N-Benzoylglycine amidohydrolase, EC 3.5.1.32
   H2O + Hippurate ⇌ Glycine + Benzoate  (cytosol)

4. S-Adenosyl-L-methionine:caffeoyl-CoA 3-O-methyltransferase, EC 2.1.1.104
   S-Adenosyl-L-methionine + Caffeoyl-CoA → S-Adenosyl-homocysteine + H+ + Feruloyl-CoA  (cytosol)

5. Phenylpropanoate:NAD+ delta2-oxidoreductase, EC 1.3.1.31
   NADH + H+ + (E)-Cinnamate → NAD + Phenylpropanoate  (cytosol)

6. Phenylacetate:CoA ligase, EC 6.2.1.30
   ATP + CoA + PACT → PPi + AMP + Phenylacetyl-CoA  (cytosol)

7. 2-hydroxy-6-ketonona-2,4-dienedioic acid hydrolase, EC 3.7.1.-
   H2O + 2-Hydroxy-6-oxonona-2,4-diene-1,9-dioate → Succinate + H+ + Oxopent-4-enoate  (cytosol)

8. 2-hydroxy-6-ketononotrienedioate hydrolase, EC 3.7.1.-
   H2O + 2-Hydroxy-6-ketononatrienedioate → H+ + Fumarate + Oxopent-4-enoate  (cytosol)

Subsystem: Phenylalanine metabolism